Organism: Parvibaculum lavamentivorans DS-1. Proteins placed by automatic annotation (unreviewed entries).

Sub-pathway: 7,8-diaminononanoate from 8-amino-7-oxononanoate (SAM route)
Step 1 of 1: adenosylmethionine--8-amino-7-oxononanoate transaminase (EC 2.6.1.62). Genes: bioA (Plav_0033, A7HP23)
  (8S)-8-amino-7-oxononanoate + S-adenosyl-L-methionine = S-adenosyl-4-methylsulfanyl-2-oxobutanoate + (7R,8S)-7,8-diammoniononanoate [RHEA:16861]

Sub-pathway: biotin from 7,8-diaminononanoate
Step 1 of 2: dethiobiotin synthase (EC 6.3.3.3). Genes: bioD (Plav_0040, A7HP30)
  (7R,8S)-7,8-diammoniononanoate + CO2 + ATP = (4R,5S)-dethiobiotin + ADP + phosphate + 3 H(+) [RHEA:15805]

Pathway: biotin biosynthesis (cofactor biosynthesis) in Parvibaculum lavamentivorans DS-1.
